Vesicle trafficking > endocytic trafficking > Retromer-mediated protein recycling > Retromer complex
Ceratophyllum demersum, MapMan bin assignment (PLAZA 5.0)

Identifier: 22.4.2.1
Parent bin: Vesicle trafficking > endocytic trafficking > Retromer-mediated protein recycling
Child terms with annotated genes: Vesicle trafficking > endocytic trafficking > Retromer-mediated protein recycling > Retromer complex > component VPS35 (1); Vesicle trafficking > endocytic trafficking > Retromer-mediated protein recycling > Retromer complex > component VPS29 (2); Vesicle trafficking > endocytic trafficking > Retromer-mediated protein recycling > Retromer complex > component VPS26 (2); Vesicle trafficking > endocytic trafficking > Retromer-mediated protein recycling > Retromer complex > component VPS26c (1)

Vesicle trafficking > endocytic trafficking > Retromer-mediated protein recycling > Retromer complex > component VPS35 (1):
CDE05G3567

Vesicle trafficking > endocytic trafficking > Retromer-mediated protein recycling > Retromer complex > component VPS29 (2):
CDE02G3183, CDE09G0968

Vesicle trafficking > endocytic trafficking > Retromer-mediated protein recycling > Retromer complex > component VPS26 (2):
CDE08G1113 CDE08G0551

Vesicle trafficking > endocytic trafficking > Retromer-mediated protein recycling > Retromer complex > component VPS26c (1):
- CDE08G0345
